Predicted complex GNG2-PLEKHG5
Organism: Homo sapiens
Complex Portal accession: CPX-21061

Components:
1. PLEKHG5 (Pleckstrin homology domain-containing family G member 5, UniProt O94827)
2. GNG2 (Guanine nucleotide-binding protein G(I)/G(S)/G(O) subunit gamma-2, UniProt P59768)

hu.MAP: huMAP3_05451.1
Evidence: machine learning method evidence used in automatic assertion (ECO:0008004)